Gap junction - Taeniopygia guttata (zebra finch)
KEGG pathway tgu04540
Organism: Taeniopygia guttata (zebra finch) (Eukaryotes > Animals > Birds > Passeriformes)
Genes are placed on KEGG's reference pathway by orthology. The organism may not use every step.
Class: Cellular Processes > Cellular community - eukaryotes

Interactions and regulation (reference wiring, genes placed by orthology):
* Key: -> activation, -| inhibition, => induced expression, =| repressed expression, --- binding, -+- dissociation, ..> indirect effect, -/- lost interaction, ... state change.
* LPAR1/115497772 [LPAR1] is linked to 1-Acyl-sn-glycerol 3-phosphate (relation type not given)
* LPAR1/115497772 [LPAR1] -> GNAI1/GNAI2/GNAI3
* GNAI1/GNAI2/GNAI3 -> HRAS/KRAS/NRAS
* HRAS/KRAS/NRAS -> RAF1
* RAF1 -> MAP2K1/MAP2K2
* MAP2K1/MAP2K2 -> MAPK1
* MAPK1 -| GJA1/GJD2/115493145 [GJD2] (phosphorylation)
* GJA1/GJD2/115493145 [GJD2] --- GJA1/GJD2/115493145 [GJD2]; TJP1
* GJA1 --- GJA1
* EGF group (EGF, PDGFA, PDGFB, PDGFC, PDGFD) -> EGFR/PDGFRA/PDGFRB
* EGFR/PDGFRA/PDGFRB -> GRB2; SRC
* GRB2 -> SOS1/SOS2
* SOS1/SOS2 -> HRAS/KRAS/NRAS
* SRC -> MAP3K2/116808715 [MAP3K2]
* SRC ..> GJA1/GJD2/115493145 [GJD2]
* MAP3K2/116808715 [MAP3K2] -> MAP2K5
* CSNK1D -> GJA1 (phosphorylation)
* GJA1 --- TUBAL3 group (TUBAL3, TUBA8, TUBA1B, TUBA1A, 100218848 [TUBA], 100223131 [TUBA], 100229371 [TUBA], 115490530 [TUBA]); TUBB4B group (TUBB4B, TUBB6, TUBB1, TUBB, TUBB3, 100190505 [TUBB])
* ADRB1 is linked to L-Noradrenaline (relation type not given)
* ADRB1 -> GNAS
* GNAS -> ADCY1 group (ADCY1, ADCY2, ADCY5, ADCY6, ADCY7, ADCY8, ADCY9)
* ADCY1 group is linked to PRKACB via 3',5'-Cyclic AMP
* PRKACB ..> GJA1/GJD2/115493145 [GJD2]
* CDK1 -| GJA1/GJD2/115493145 [GJD2] (phosphorylation)
* DRD1 is linked to Dopamine (relation type not given)
* DRD1 -> GNAS
* DRD2 is linked to Dopamine (relation type not given)
* DRD2 -> GNAI1/GNAI2/GNAI3
* GNAI1/GNAI2/GNAI3 -| ADCY1 group
* HTR2B/HTR2A/HTR2C is linked to Serotonin (relation type not given)
* HTR2B/HTR2A/HTR2C -> GNAQ/GNA11/116806898 [GNAQ]
* GNAQ/GNA11/116806898 [GNAQ] -> PLCB1/PLCB4/PLCB2
* PLCB1/PLCB4/PLCB2 is linked to PRKCA/PRKCB via Diacylglycerol
* PLCB1/PLCB4/PLCB2 is linked to ITPR1/ITPR2/ITPR3 via D-myo-Inositol 1,4,5-trisphosphate
* PRKCA/PRKCB ..> GJA1/GJD2/115493145 [GJD2]
* ITPR1/ITPR2/ITPR3 is linked to PRKCA/PRKCB via Calcium cation
* GRM1/GRM5 is linked to L-Glutamate (relation type not given)
* GRM1/GRM5 -> GNAQ/GNA11/116806898 [GNAQ]
* GUCY1A2 group (GUCY1A2, GUCY1A1, GUCY1B1, 100225337 [GUCY1B]) is linked to PRKG1/PRKG2 via 3',5'-Cyclic GMP
* GUCY1A2 group is linked to Nitric oxide (relation type not given)
* PRKG1/PRKG2 ..> GJA1/GJD2/115493145 [GJD2]

Genes:
* CDK1 (100218430): cyclin-dependent kinase 1 [K02087; EC 2.7.11.22, 2.7.11.23]
* PRKCA (100219195): protein kinase C alpha type isoform X1 [K02677; EC 2.7.11.13]
* HRAS (100190361): GTPase HRas [K02833]
* SOS1 (100230917): son of sevenless [K03099]
* SOS2 (100232589): son of sevenless [K03099]
* ADRB1 (100221823): beta-1 adrenergic receptor isoform X2 [K04141]
* DRD1 (100229034): D(1A) dopamine receptor [K04144]
* DRD2 (100191007): D(2) dopamine receptor isoform X1 [K04145]
* HTR2B (100228803): 5-hydroxytryptamine receptor 2B [K04157]
* HTR2A (100231073): 5-hydroxytryptamine receptor 2A isoform X1 [K04157]
* HTR2C (100231995): 5-hydroxytryptamine receptor 2C isoform X1 [K04157]
* LPAR1 (100223722): lysophosphatidic acid receptor 1 [K04289]
* 115497772: lysophosphatidic acid receptor 1-like [K04289]
* PRKACB (100226105): cAMP-dependent protein kinase catalytic subunit beta isoform X6 [K04345; EC 2.7.11.11]
* EGF (100218747): epidermal growth factor [K04357]
* PDGFA (100222155): platelet-derived growth factor subunit A [K04359]
* EGFR (100221035): epidermal growth factor receptor isoform X1 [K04361; EC 2.7.10.1]
* PDGFRA (100218386): platelet-derived growth factor receptor alpha [K04363; EC 2.7.10.1]
* GRB2 (100190285): growth factor receptor-bound protein 2 [K04364]
* RAF1 (100218264): RAF proto-oncogene serine/threonine-protein kinase isoform X2 [K04366; EC 2.7.11.1]
* MAP2K1 (105760975): dual specificity mitogen-activated protein kinase kinase 1 [K04368; EC 2.7.12.2]
* MAP2K2 (100225195): dual specificity mitogen-activated protein kinase kinase 2 isoform X1 [K04369; EC 2.7.12.2]
* MAPK1 (100220802): mitogen-activated protein kinase 1 [K04371; EC 2.7.11.24]
* MAP3K2 (100219827): mitogen-activated protein kinase kinase kinase 2 [K04420; EC 2.7.11.25]
* 116808715: mitogen-activated protein kinase kinase kinase 2 [K04420; EC 2.7.11.25]
* MAP2K5 (100219724): mitogen-activated protein kinase kinase 5 [K04463; EC 2.7.12.2]
* GRM1 (751999): metabotropic glutamate receptor 1 isoform X1 [K04603]
* GRM5 (752008): metabotropic glutamate receptor 5 isoform X1 [K04604]
* GNAI1 (100219656): guanine nucleotide-binding protein G(i) subunit alpha-1 [K04630]
* GNAI2 (100225910): guanine nucleotide-binding protein G(i) subunit alpha-2 [K04630]
* GNAI3 (100232622): guanine nucleotide-binding protein G(i) subunit alpha [K04630]
* GNAS (100232476): guanine nucleotide-binding protein G(s) subunit alpha isoform X1 [K04632]
* GNAQ (100230245): guanine nucleotide-binding protein G(q) subunit alpha [K04634]
* 116806898: guanine nucleotide-binding protein G(q) subunit alpha [K04634]
* GNA11 (100219505): guanine nucleotide-binding protein subunit alpha-11 [K04635]
* ITPR1 (100229045): inositol 1,4,5-trisphosphate receptor type 1 isoform X1 [K04958]
* ITPR2 (100230706): inositol 1,4,5-trisphosphate receptor type 2 isoform X1 [K04959]
* ITPR3 (100227554): inositol 1,4,5-trisphosphate receptor type 3 isoform X1 [K04960]
* PDGFRB (100223375): platelet-derived growth factor receptor beta isoform X1 [K05089; EC 2.7.10.1]
* PDGFC (100217775): platelet derived growth factor C/D [K05450]
* PDGFD (100221512): platelet derived growth factor C/D [K05450]
* TJP1 (100231257): tight junction protein ZO-1 isoform X1 [K05701]
* SRC (100227812): proto-oncogene tyrosine-protein kinase Src isoform X1 [K05704; EC 2.7.10.2]
* PLCB1 (100219122): 1-phosphatidylinositol 4,5-bisphosphate phosphodiesterase beta-1 isoform X1 [K05858; EC 3.1.4.11]
* PLCB4 (100221959): 1-phosphatidylinositol 4,5-bisphosphate phosphodiesterase beta-4 isoform X1 [K05858; EC 3.1.4.11]
* PLCB2 (100229635): 1-phosphatidylinositol 4,5-bisphosphate phosphodiesterase beta-2 isoform X1 [K05858; EC 3.1.4.11]
* GJA1 (100219638): gap junction alpha-1 protein [K07372]
* GJD2 (100220961): gap junction delta-2 protein [K07373]
* 115493145: gap junction delta-2 protein-like [K07373]
* 100218848: tubulin alpha-5 chain [K07374]
* 100223131: tubulin alpha-8 chain [K07374]
* TUBAL3 (100224687): tubulin alpha chain-like 3 [K07374]
* TUBA8 (100227941): tubulin alpha-8 chain [K07374]
* 100229371: tubulin alpha-3 chain [K07374]
* TUBA1B (100229710): tubulin alpha-1B chain [K07374]
* 115490530: tubulin alpha-1C chain [K07374]
* TUBA1A (115491411): tubulin alpha-1A chain [K07374]
* TUBB4B (100101449): tubulin beta-4B chain [K07375]
* 100190505: putative tubulin beta chain variant 1 [K07375]
* TUBB6 (100227859): tubulin beta-6 chain isoform X1 [K07375]
* TUBB1 (100231628): tubulin beta-1 chain isoform X1 [K07375]
* TUBB (115493080): tubulin beta chain [K07375]
* TUBB3 (115496848): tubulin beta-3 chain [K07375]
* PRKG1 (100229896): cGMP-dependent protein kinase 1 [K07376; EC 2.7.11.12]
* KRAS (100227892): GTPase KRas [K07827]
* NRAS (100222058): GTPase NRas [K07828]
* ADCY1 (100226080): adenylate cyclase 1 [K08041; EC 4.6.1.1]
* ADCY2 (100223820): adenylate cyclase 2 [K08042; EC 4.6.1.1]
* ADCY5 (100220777): adenylate cyclase 5 [K08045; EC 4.6.1.1]
* ADCY6 (100223723): adenylate cyclase 6 [K08046; EC 4.6.1.1]
* ADCY7 (100225700): adenylate cyclase 7 [K08047; EC 4.6.1.1]
* ADCY8 (100230277): adenylate cyclase 8 [K08048; EC 4.6.1.1]
* ADCY9 (100231171): adenylate cyclase 9 [K08049; EC 4.6.1.1]
* CSNK1D (100221136): casein kinase 1, delta [K08959; EC 2.7.11.1]
* GUCY1A2 (100217644): guanylate cyclase soluble subunit alpha [K12318; EC 4.6.1.2]
* GUCY1A1 (100223563): guanylate cyclase soluble subunit alpha [K12318; EC 4.6.1.2]
* GUCY1B1 (100223544): guanylate cyclase soluble subunit beta [K12319; EC 4.6.1.2]
* 100225337: guanylate cyclase soluble subunit beta [K12319; EC 4.6.1.2]
* PDGFB (100228287): platelet-derived growth factor subunit B [K17386]
* PRKG2 (100232260): cGMP-dependent protein kinase 2 [K19477; EC 2.7.11.12]
* PRKCB (100227442): classical protein kinase C beta type [K19662; EC 2.7.11.13]
